Transport in Lachnoanaerobaculum umeaense
Subsystem of 617123.56 (emmamglass/ProbioticsAndWomensHealth), a genome-scale metabolic model of Lachnoanaerobaculum umeaense. It holds 40 reactions.
The model file names no subsystems; reactions are grouped by the subsystem or pathway that their identifiers have in BiGG, VMH, KEGG or MetaCyc, so a group may be only a fragment of its pathway.

- L-Valine [extracellular] + H2O [extracellular] + ATP [cytosol] → ADP [cytosol] + Phosphate [cytosol] + H+ [cytosol] + L-Valine [cytosol]. Nonpolar-Amino-Acid-Transporting Atpase (EC 3.6.3.22), no gene assigned.
- 2 L-Phenylalanine [extracellular] + 2 H+ [extracellular] ⇌ 2 L-Phenylalanine [cytosol] + 2 H+ [cytosol]. Cotransport of L-phenylalanine and H+, no gene assigned.
- Co2+ [extracellular] ⇌ Co2+ [cytosol]. cobalt (Co+2) transport via diffusion (extracellular to periplasm), no gene assigned.
- D-mannose-6-phosphate [extracellular] + H+ [extracellular] ⇌ H+ [cytosol] + D-mannose-6-phosphate [cytosol]. MAN6P transport in/out via proton symport, no gene assigned.
- 2 Phosphate [extracellular] + D-mannose-6-phosphate [extracellular] ⇌ 2 Phosphate [cytosol] + D-mannose-6-phosphate [cytosol]. Mannose-6-phosphate transport via phosphate antiport (periplasm), no gene assigned.
- Nitrite [extracellular] + 3 Ubiquinol-8 [extracellular] + H+ [extracellular] → 2 H2O [cytosol] + NH3 [cytosol] + 3 Ubiquinone-8 [cytosol]. Nitrite reductase (Ubiquinol-8), no gene assigned.
- Inosine [extracellular] ⇌ Inosine [cytosol]. inosine transport via diffusion (extracellular to periplasm), no gene assigned.
- 3 H+ [extracellular] + 2 Na+ [extracellular] ⇌ 3 H+ [cytosol] + 2 Na+ [cytosol]. sodium proton antiporter (H:NA is 1.5) (periplasm), no gene assigned.
- Pyridoxol [extracellular] ⇌ Pyridoxol [cytosol]. Vitamin B6 Transport (Plasma Membrane), no gene assigned.
- 2 Cl- [extracellular] + H+ [extracellular] ⇌ H+ [cytosol] + 2 Cl- [cytosol]. Chloride/Proton Antiport, no gene assigned.
- Folate [extracellular] ⇌ Folate [cytosol]. Folate Transport (Plasma Membrane), no gene assigned.
- Phosphate [extracellular] + H2O [extracellular] + ATP [cytosol] → ADP [cytosol] + 2 Phosphate [cytosol] + H+ [cytosol]. phosphate transport via ABC system (uptake, periplasm) (EC 3.6.3.27, 3.A.1.7.-, 7.3.2.1), no gene assigned.
- 2 H+ [extracellular] + 2 L-Leucine [extracellular] ⇌ 2 H+ [cytosol] + 2 L-Leucine [cytosol]. Cotransport of L-leucine and H+, no gene assigned.
- Thiamin [extracellular] + H2O [extracellular] + ATP [cytosol] → ADP [cytosol] + Phosphate [cytosol] + H+ [cytosol] + Thiamin [cytosol]. Thiamine Transport Via Abc System (EC 7.6.2.p), no gene assigned.
- Deoxycytidine [extracellular] ⇌ Deoxycytidine [cytosol]. deoxycytidine transport via diffusion (extracellular to periplasm), no gene assigned.
- 2 NADPH [cytosol] + O2 [cytosol] + 14 H+ [cytosol] → 2 H2O [extracellular] + 2 NADP [cytosol] + 12 H+ [extracellular]. Light_rxn_1, no gene assigned.
- L-Tyrosine [extracellular] + H2O [extracellular] + ATP [cytosol] → ADP [cytosol] + Phosphate [cytosol] + H+ [cytosol] + L-Tyrosine [cytosol]. ATP phosphohydrolase (polar-amino-acid-importing) (EC 3.6.3.21), no gene assigned.
- Thyminose [extracellular] + H2O [extracellular] + ATP [cytosol] → ADP [cytosol] + Phosphate [cytosol] + H+ [cytosol] + Thyminose [cytosol]. Monosaccharide-Transporting Atpase (EC 3.6.3.17), no gene assigned.
- 2 H+ [extracellular] + 2 L-Histidine [extracellular] ⇌ 2 H+ [cytosol] + 2 L-Histidine [cytosol]. Cotransport of L-histidine and H+, no gene assigned.
- H2O [extracellular] + ATP [cytosol] + Mg [extracellular] → ADP [cytosol] + Phosphate [cytosol] + H+ [cytosol] + Mg [cytosol]. Mg2+-Importing Atpase (EC 3.6.3.2, 7.2.2.m), no gene assigned.
- Trithionate [extracellular] + Ubiquinol-8 [extracellular] ⇌ Sulfite [cytosol] + H2S2O3 [cytosol] + Ubiquinone-8 [cytosol]. Trithionate Reductase, no gene assigned.
- Mn2+ [extracellular] + H2O [extracellular] + ATP [cytosol] ⇌ Mn2+ [cytosol] + ADP [cytosol] + Phosphate [cytosol] + H+ [cytosol]. Abc-Type Manganese Permease Complex (EC 3.6.3.35, 3.A.1.15.-, 7.2.2.c), no gene assigned.
- BIOT [extracellular] + H2O [extracellular] + ATP [cytosol] → ADP [cytosol] + Phosphate [cytosol] + H+ [cytosol] + BIOT [cytosol]. Biotin ABC transporter, no gene assigned.
- PAN [extracellular] ⇌ PAN [cytosol]. Pantothenate transport via diffusion (extracellular to periplasm), no gene assigned.
- H2O [extracellular] + ATP [cytosol] + L-Tryptophan [extracellular] → ADP [cytosol] + Phosphate [cytosol] + L-Tryptophan [cytosol] + H+ [cytosol]. Nonpolar-Amino-Acid-Transporting Atpase (EC 3.6.3.22), no gene assigned.
- L-Proline [extracellular] + H2O [extracellular] + ATP [cytosol] → ADP [cytosol] + Phosphate [cytosol] + H+ [cytosol] + L-Proline [cytosol]. Nonpolar-Amino-Acid-Transporting Atpase (EC 3.6.3.22), no gene assigned.
- Riboflavin [extracellular] ⇌ Riboflavin [cytosol]. Riboflavin permease, no gene assigned.
- H2O [extracellular] + ATP [cytosol] + Ca2+ [extracellular] ⇌ ADP [cytosol] + Phosphate [cytosol] + Ca2+ [cytosol] + H+ [cytosol]. calcium efflux  via ABC system (EC 3.6.3.-, 3.6.3.8, 7.2.2.h), no gene assigned.
- 2 L-Methionine [extracellular] + 2 H+ [extracellular] ⇌ 2 L-Methionine [cytosol] + 2 H+ [cytosol]. Cotransport of L-methionine and H+, no gene assigned.
- Nicotinamide [extracellular] ⇌ Nicotinamide [cytosol]. Nicotinamide Transport, no gene assigned.
- L-Arginine [extracellular] + L-Glutamine [extracellular] ⇌ L-Arginine [cytosol] + L-Glutamine [cytosol]. sodium independent glutamine/arginine exchange, no gene assigned.
- L-Asparagine [extracellular] ⇌ L-Asparagine [cytosol]. Trans-Rxnbwi-115362.Ce.Maizeexp.Asn_Asn, no gene assigned.
- 2 L-Serine [extracellular] + 2 H+ [extracellular] ⇌ 2 L-Serine [cytosol] + 2 H+ [cytosol]. Cotransport of L-serine and H+, no gene assigned.
- H+ [extracellular] + L-Threonine [extracellular] ⇌ H+ [cytosol] + L-Threonine [cytosol]. Trans-Rxnbwi-115637.Ce.Maizeexp.Thr_Thr, no gene assigned.
- L-Lysine [extracellular] + H+ [extracellular] ⇌ L-Lysine [cytosol] + H+ [cytosol]. L-Lysine Transport Out Via Proton Antiport Reversible, no gene assigned.
- 2 L-Alanine [extracellular] + 2 H+ [extracellular] ⇌ 2 L-Alanine [cytosol] + 2 H+ [cytosol]. Cotransport of L-alanine and H+, no gene assigned.
- L-Glutamate [extracellular] + L-Aspartate [extracellular] ⇌ L-Glutamate [cytosol] + L-Aspartate [cytosol]. aspartate-glutamate peroxisomal shuttle, no gene assigned.
- 2 Glycine [extracellular] + 2 H+ [extracellular] ⇌ 2 Glycine [cytosol] + 2 H+ [cytosol]. Cotransport of L-glycine and H+, no gene assigned.
- H+ [extracellular] + L-Isoleucine [extracellular] ⇌ H+ [cytosol] + L-Isoleucine [cytosol]. Trans-Rxnbwi-115637.Ce.Maizeexp.Ile_Ile, no gene assigned.
- 2 H+ [extracellular] + 2 L-Cysteine [extracellular] ⇌ 2 H+ [cytosol] + 2 L-Cysteine [cytosol]. Cotransport of L-cysteine and H+, no gene assigned.